Organism: Tichodroma muraria. Proteins placed by automatic annotation (unreviewed entries).

Sub-pathway: AMP from IMP
Step 2 of 2: adenylosuccinate lyase (EC 4.3.2.2). Genes: Adsl (TICMUR_R04088, A0A850Z2E7)
  N(6)-(1,2-dicarboxyethyl)-AMP = fumarate + AMP [RHEA:16853]
  (2S)-2-[5-amino-1-(5-phospho-beta-D-ribosyl)imidazole-4-carboxamido]succinate = 5-amino-1-(5-phospho-beta-D-ribosyl)imidazole-4-carboxamide + fumarate [RHEA:23920]

Pathway: AMP biosynthesis via de novo pathway (purine metabolism) in Tichodroma muraria.
